L-tryptophan biosynthesis in Secundilactobacillus collinoides

Class: Amino-acid biosynthesis. Proteins placed by automatic annotation (unreviewed entries).

Sub-pathway: L-tryptophan from chorismate
Step 2 of 5: anthranilate phosphoribosyltransferase (EC 2.4.2.18). Genes: trpD (TY91_01760, A0A166HSE9)
  N-(5-phospho-beta-D-ribosyl)anthranilate + diphosphate = 5-phospho-alpha-D-ribose 1-diphosphate + anthranilate [RHEA:11768]
Step 3 of 5: phosphoribosylanthranilate isomerase (EC 5.3.1.24). Genes: trpF (TY91_01750, A0A161VL14)
  N-(5-phospho-beta-D-ribosyl)anthranilate = 1-(2-carboxyphenylamino)-1-deoxy-D-ribulose 5-phosphate [RHEA:21540]
Step 4 of 5: indole-3-glycerol-phosphate synthase (EC 4.1.1.48). Genes: trpC (TY91_01755, A0A161V8F4)
  1-(2-carboxyphenylamino)-1-deoxy-D-ribulose 5-phosphate + H(+) = (1S,2R)-1-C-(indol-3-yl)glycerol 3-phosphate + CO2 + H2O [RHEA:23476]
Step 5 of 5: tryptophan synthase (EC 4.2.1.20). Genes: trpA (TY91_01740, A0A161UNP0), trpB (TY91_01745, A0A166HR47)
  (1S,2R)-1-C-(indol-3-yl)glycerol 3-phosphate + L-serine = D-glyceraldehyde 3-phosphate + L-tryptophan + H2O [RHEA:10532]
